Phytohormone action > gibberellin > biosynthesis > ent-kaurene oxidase
Oryza sativa ssp. indica, MapMan bin assignment (PLAZA 5.0)

Identifier: 11.6.1.3
Parent bin: Phytohormone action > gibberellin > biosynthesis

Genes assigned to this bin (1):
- OsR498G0611493500.01
